Peptidoglycan recycling in Pseudomonas knackmussii B13

Class: Cell wall biogenesis. Proteins placed by automatic annotation (unreviewed entries).

Member: anhydro-N-acetylmuramic acid kinase (EC 2.7.1.170). Genes: anmK (PKB_0592, A0A024HBL8)
  1,6-anhydro-N-acetyl-beta-muramate + ATP + H2O = N-acetyl-D-muramate 6-phosphate + ADP + H(+) [RHEA:24952]
Member: UDP-N-acetylmuramate L-alanyl-gamma-D-glutamyl-meso-2,6-diaminoheptanedioate ligase (EC 6.3.2.45). Genes: mpl (PKB_4883, A0A024HP64)
  UDP-N-acetyl-alpha-D-muramate + L-alanyl-gamma-D-glutamyl-meso-2,6-diaminopimelate + ATP = UDP-N-acetyl-alpha-D-muramoyl-L-alanyl-gamma-D-glutamyl-meso-2,6-diaminopimelate + ADP + phosphate + H(+) [RHEA:29563]
Other members. Genes: nagZ (PKB_3777, A0A024HJC2)
